# Cysteine and methionine metabolism - Achromobacter mucicolens
KEGG pathway amui00270
Organism: Achromobacter mucicolens (Prokaryotes > Bacteria > Betaproteobacteria > Achromobacter)
Projected from a reference pathway through KEGG orthologs, so not all of it need apply to this organism.
Only part of this genome's gene assignments is listed here.
Class: Metabolism > Amino acid metabolism

## Methionine degradation (module M00035, partly present)
Step 1: L-Methionine => S-Adenosyl-L-methionine. Orthophosphate + Diphosphate + S-Adenosyl-L-methionine <=> ATP + L-Methionine + H2O (R00177, EC 2.5.1.6). Catalysed by S-adenosylmethionine synthetase: metK (PE062_22725).
Step 2: S-Adenosyl-L-methionine => S-Adenosyl-L-homocysteine. Reaction R04858.
Step 3: S-Adenosyl-L-homocysteine => L-Homocysteine. S-Adenosyl-L-homocysteine + H2O <=> Adenosine + L-Homocysteine (R00192, EC 3.13.2.1). Catalysed by adenosylhomocysteinase: ahcY (PE062_22640).
Step 4: L-Serine + L-Homocysteine => L-Cystathionine. Reaction R01290.

## Further reactions
S-Adenosyl-L-methionine => S-Adenosylmethioninamine. S-Adenosyl-L-methionine + H+ <=> S-Adenosylmethioninamine + CO2 (R00178, EC 4.1.1.50). Catalysed by S-adenosylmethionine decarboxylase: speD (PE062_14035).
5'-Methylthioadenosine => 5-Methylthio-D-ribose. 5'-Methylthioadenosine + H2O <=> Adenine + 5-Methylthio-D-ribose (R01401, EC 3.2.2.9). Catalysed by adenosylhomocysteine nucleosidase: PE062_20180.
5'-Methylthioadenosine => S-Methyl-5-thio-D-ribose 1-phosphate. 5'-Methylthioadenosine + Orthophosphate <=> Adenine + S-Methyl-5-thio-D-ribose 1-phosphate (R01402, EC 2.4.2.28). Catalysed by purine-nucleoside/S-methyl-5'-thioadenosine phosphorylase / adenosine deaminase: pgeF (PE062_03560).
4-Phospho-L-aspartate => L-Aspartate 4-semialdehyde. L-Aspartate 4-semialdehyde + Orthophosphate + NADP+ <=> 4-Phospho-L-aspartate + NADPH + H+ (R02291, EC 1.2.1.11). Catalysed by aspartate-semialdehyde dehydrogenase: asd (PE062_05745).
L-Cystathionine => L-Homocysteine. L-Cystathionine + H2O <=> L-Homocysteine + Ammonia + Pyruvate (R01286, EC 4.4.1.13). Catalysed by cysteine-S-conjugate beta-lyase: metC (PE062_19285), metC (PE062_23655), metC (PE062_24435).
L-Homocysteine => L-Methionine. 5-Methyltetrahydrofolate + L-Homocysteine <=> Tetrahydrofolate + L-Methionine (R00946, EC 2.1.1.13). Catalysed by 5-methyltetrahydrofolate--homocysteine methyltransferase: metH (PE062_26275).
S-Adenosyl-L-homocysteine => S-Ribosyl-L-homocysteine. S-Adenosyl-L-homocysteine + H2O <=> S-Ribosyl-L-homocysteine + Adenine (R00194, EC 3.2.2.9). Catalysed by adenosylhomocysteine nucleosidase: PE062_20180.
2-Oxobutanoate <=> (S)-2-Aminobutanoate. (S)-2-Aminobutanoate + 2-Oxoglutarate <=> 2-Oxobutanoate + L-Glutamate (R10991, EC 2.6.1.42). Catalysed by branched-chain amino acid aminotransferase: PE062_01550, PE062_02815.
(S)-2-Aminobutanoate => gamma-L-Glutamyl-L-2-aminobutyrate. ATP + L-Glutamate + (S)-2-Aminobutanoate <=> ADP + Orthophosphate + gamma-L-Glutamyl-L-2-aminobutyrate (R10993, EC 6.3.2.2). Catalysed by glutamate---cysteine ligase: gshA (PE062_26060).
L-Cysteine <=> Pyruvate. L-Cysteine + H2O <=> Hydrogen sulfide + Pyruvate + Ammonia (R00782, EC 4.4.1.13). Catalysed by cysteine-S-conjugate beta-lyase: metC.
3-Sulfino-L-alanine <=> L-Alanine + Sulfur dioxide (R00863, EC 4.1.1.12). Catalysed by aspartate 4-decarboxylase: PE062_03855.
3-Sulfino-L-alanine => 3-Sulfinylpyruvate. 3-Sulfino-L-alanine + 2-Oxoglutarate <=> 3-Sulfinylpyruvate + L-Glutamate (R02619, EC 2.6.1.1). Catalysed by aspartate aminotransferase: PE062_08495, PE062_10420, PE062_19310, PE062_20890.
L-Cysteine <=> Mercaptopyruvate. L-Cysteine + 2-Oxoglutarate <=> Mercaptopyruvate + Glutamate (R00896, EC 2.6.1.1). Catalysed by aspartate aminotransferase: PE062_08495, PE062_10420, PE062_19310, PE062_20890.
L-Cysteate <=> 3-Sulfopyruvate. L-Cysteate + 2-Oxoglutarate <=> 3-Sulfopyruvate + L-Glutamate (R02433, EC 2.6.1.1). Catalysed by aspartate aminotransferase: PE062_08495, PE062_10420, PE062_19310, PE062_20890.
L-Cystine => Thiocysteine. L-Cystine + H2O <=> Pyruvate + Ammonia + Thiocysteine (R02408, EC 4.4.1.13). Catalysed by cysteine-S-conjugate beta-lyase: metC.
L-Serine => Dehydroalanine. L-Serine <=> Dehydroalanine + H2O (R00590, EC 4.3.1.17). Catalysed by L-serine dehydratase: PE062_04165.
O-Phospho-L-serine <=> 3-Phosphonooxypyruvate. O-Phospho-L-serine + 2-Oxoglutarate <=> 3-Phosphonooxypyruvate + L-Glutamate (R04173, EC 2.6.1.52). Catalysed by phosphoserine aminotransferase: serC (PE062_03760).
O-Acetyl-L-serine => S-Sulfo-L-cysteine. O-Acetyl-L-serine + Thiosulfate <=> S-Sulfo-L-cysteine + Acetate (R03132, EC 2.5.1.144). Catalysed by S-sulfo-L-cysteine synthase (O-acetyl-L-serine-dependent): cysM (PE062_03825).
(2R)-3-Sulfolactate => HSO3- + Pyruvate. (2R)-3-Sulfolactate <=> Pyruvate + HSO3- (R07633, EC 4.4.1.24). Catalysed by (2R)-sulfolactate sulfo-lyase subunit beta: PE062_26100.
